# Ubiquinone and other terpenoid-quinone biosynthesis - Dermatophagoides pteronyssinus (European house dust mite)
KEGG pathway dpte00130
Organism: Dermatophagoides pteronyssinus (European house dust mite) (Eukaryotes > Animals > other Arthropods > Chelicerates)
The steps and any description are KEGG's general ones. This genome's genes are matched to them by orthology.
Class: Metabolism > Metabolism of cofactors and vitamins

Ubiquinone (UQ), also called coenzyme Q, and plastoquinone (PQ) are electron carriers in oxidative phosphorylation and photosynthesis, respectively. The quinoid nucleus of ubiquinone is derived from the shikimate pathway; 4-hydroxybenzoate is directly formed from chorismate in bacteria, while it can be formed from either chorismate or tyrosine in yeast. The following biosynthesis of terpenoid moiety involves reactions of prenylation, decarboxylation, and three hydroxylations alternating with three methylations. The order of these reactions are somewhat different between bacteria and yeast. Phylloquinone (vitamin K1), menaquinone (vitamin K2), and tocopherol (vitamin E) are fat-soluble vitamins. Phylloquinone is a compound present in all photosynthetic plants serving as a cofactor for photosystem I-mediated electron transport. Menaquinone is an obligatory component of the electron-transfer pathway in bacteria.

## Ubiquinone biosynthesis, eukaryotes, 4-hydroxybenzoate + polyprenyl-PP => ubiquinone (module M00128, partly present)
1) 4-Hydroxybenzoate + all-trans-Polyprenyl diphosphate => 4-Hydroxy-3-polyprenylbenzoate. all-trans-Polyprenyl diphosphate + 4-Hydroxybenzoate <=> 4-Hydroxy-3-polyprenylbenzoate + Diphosphate (R05000, EC 2.5.1.39). Catalysed by 4-hydroxybenzoate polyprenyltransferase: Coq2 (113789845).
2) 4-Hydroxy-3-polyprenylbenzoate => 3,4-Dihydroxy-5-polyprenylbenzoate. 4-Hydroxy-3-polyprenylbenzoate + 2 Reduced [2Fe-2S] ferredoxin + Oxygen + 2 H+ <=> 3,4-Dihydroxy-5-polyprenylbenzoate + 2 Oxidized [2Fe-2S] ferredoxin + H2O (R08770, EC 1.14.15.45). Catalysed by 4-hydroxy-3-polyprenylbenzoate 5-hydroxylase / 2-methoxy-6-polyprenylphenol 4-hydroxylase: 113792336.
3) 3,4-Dihydroxy-5-polyprenylbenzoate => 3-Methoxy-4-hydroxy-5-polyprenylbenzoate. 3,4-Dihydroxy-5-polyprenylbenzoate + S-Adenosyl-L-methionine <=> 3-Methoxy-4-hydroxy-5-polyprenylbenzoate + S-Adenosyl-L-homocysteine (R08771, EC 2.1.1.114). Catalysed by polyprenyldihydroxybenzoate methyltransferase / 3-demethylubiquinol 3-O-methyltransferase: 113789926.
4) 3-Methoxy-4-hydroxy-5-polyprenylbenzoate => 2-Polyprenyl-6-methoxyphenol. 3-Methoxy-4-hydroxy-5-polyprenylbenzoate <=> 2-Polyprenyl-6-methoxyphenol + CO2 (R08772, EC 4.1.1.130). Catalysed by 4-hydroxy-3-methoxy-5-polyprenylbenzoate decarboxylase: Coq4 (113793559).
5) 2-Polyprenyl-6-methoxyphenol => 2-Methoxy-6-all-trans-polyprenyl-1,4-benzoquinol. 2-Polyprenyl-6-methoxyphenol + 2 Reduced [2Fe-2S] ferredoxin + Oxygen + 2 H+ <=> 2-Methoxy-6-all-trans-polyprenyl-1,4-benzoquinol + 2 Oxidized [2Fe-2S] ferredoxin + H2O (R13426, EC 1.14.15.46). Catalysed by 4-hydroxy-3-polyprenylbenzoate 5-hydroxylase / 2-methoxy-6-polyprenylphenol 4-hydroxylase: 113792336.
6) 2-Methoxy-6-all-trans-polyprenyl-1,4-benzoquinol => 5-Methoxy-2-methyl-3-(all-trans-polyprenyl)benzene-1,4-diol. Reaction R09737. No gene is listed for this step.
7) 5-Methoxy-2-methyl-3-(all-trans-polyprenyl)benzene-1,4-diol <=> 2-Polyprenyl-3-methyl-6-methoxy-1,4-benzoquinone. Reaction R13456. No gene is listed for this step.
8) 2-Polyprenyl-3-methyl-6-methoxy-1,4-benzoquinone => 2-Polyprenyl-3-methyl-5-hydroxy-6-methoxy-1,4-benzoquinone. 2-Polyprenyl-3-methyl-6-methoxy-1,4-benzoquinone + NADH + Oxygen <=> 2-Polyprenyl-3-methyl-5-hydroxy-6-methoxy-1,4-benzoquinone + NAD+ + H2O (R13408, EC 1.14.13.253). Catalysed by 3-demethoxyubiquinone 3-hydroxylase (NADH): Coq7 (113789009).
9) 2-Polyprenyl-3-methyl-5-hydroxy-6-methoxy-1,4-benzoquinone <=> Ubiquinone. 2-Polyprenyl-3-methyl-5-hydroxy-6-methoxy-1,4-benzoquinone + S-Adenosyl-L-methionine <=> Ubiquinone + S-Adenosyl-L-homocysteine (R08781, EC 2.1.1.64). Catalysed by polyprenyldihydroxybenzoate methyltransferase / 3-demethylubiquinol 3-O-methyltransferase: 113789926.

## Further reactions
* 5-Methoxy-2-methyl-3-(all-trans-polyprenyl)benzene-1,4-diol => 3-Demethylubiquinol. 5-Methoxy-2-methyl-3-(all-trans-polyprenyl)benzene-1,4-diol + Reduced acceptor + Oxygen <=> 3-Demethylubiquinol + Acceptor + H2O (R12067, EC 1.14.99.60). Catalysed by 3-demethoxyubiquinol 3-hydroxylase: Coq7.
* Phylloquinol => Vitamin K1 epoxide. Gla protein + Vitamin K1 epoxide + H2O <=> Gla protein precursor + Phylloquinol + CO2 + Oxygen (R05144, EC 4.1.1.90). Catalysed by vitamin K-dependent gamma-carboxylase: GC (113793855).
* Vitamin K1 epoxide => Phylloquinone. Phylloquinone + Oxidized dithiothreitol + H2O <=> Vitamin K1 epoxide + Dithiothreitol (R03511, EC 1.17.4.4). Catalysed by vitamin-K-epoxide reductase (warfarin-sensitive): Vkor (113792512).
* Links 2-Polyprenyl-3-methyl-6-methoxy-1,4-benzoquinone and 2-Polyprenyl-3-methyl-5-hydroxy-6-methoxy-1,4-benzoquinone. 2-Polyprenyl-3-methyl-6-methoxy-1,4-benzoquinone + Reduced acceptor + Oxygen <=> 2-Polyprenyl-3-methyl-5-hydroxy-6-methoxy-1,4-benzoquinone + Acceptor + H2O (R08775, EC 1.14.13.-). Catalysed by 3-demethoxyubiquinol 3-hydroxylase: Coq7.
* Menaquinol => 2,3-Epoxymenaquinone. 2,3-Epoxymenaquinone + Gla protein + H2O <=> Menaquinol + Gla protein precursor + CO2 + Oxygen (R09991, EC 4.1.1.90). Catalysed by vitamin K-dependent gamma-carboxylase: GC.
* 2,3-Epoxymenaquinone => Menaquinone. 2,3-Epoxymenaquinone + Dithiothreitol <=> Menaquinone + Oxidized dithiothreitol + H2O (R09992, EC 1.17.4.4). Catalysed by vitamin-K-epoxide reductase (warfarin-sensitive): Vkor.
* L-Tyrosine => 3-(4-Hydroxyphenyl)pyruvate. L-Tyrosine + 2-Oxoglutarate <=> 3-(4-Hydroxyphenyl)pyruvate + L-Glutamate (R00734, EC 2.6.1.5). Catalysed by tyrosine aminotransferase: Tat (113793147).
* 3-(4-Hydroxyphenyl)pyruvate => Homogentisate. 3-(4-Hydroxyphenyl)pyruvate + Oxygen <=> Homogentisate + CO2 (R02521, EC 1.13.11.27). Catalysed by 4-hydroxyphenylpyruvate dioxygenase: Hpd (113794395).
* 4-Coumarate => p-Coumaroyl-CoA. ATP + 4-Coumarate + CoA <=> AMP + Diphosphate + p-Coumaroyl-CoA (R01616, EC 6.2.1.12). Catalysed by 4-coumarate--CoA ligase: 113790268, 113795492, 113799345, 113799347, 113799499.
* 2-Hexaprenyl-3-methyl-5-hydroxy-6-methoxy-1,4-benzoquinone => Ubiquinone. 2-Hexaprenyl-3-methyl-5-hydroxy-6-methoxy-1,4-benzoquinone + S-Adenosyl-L-methionine <=> Ubiquinone-6 + S-Adenosyl-L-homocysteine (R02175, EC 2.1.1.64). Catalysed by polyprenyldihydroxybenzoate methyltransferase / 3-demethylubiquinol 3-O-methyltransferase: 113789926.
* S-Adenosyl-L-methionine + 3-Demethylubiquinone-9 <=> S-Adenosyl-L-homocysteine + Ubiquinone-9 (R07235, EC 2.1.1.64). Catalysed by polyprenyldihydroxybenzoate methyltransferase / 3-demethylubiquinol 3-O-methyltransferase: 113789926.
* 2-Polyprenyl-6-methoxyphenol + Oxygen <=> 2-Polyprenyl-6-methoxy-1,4-benzoquinone + H2O (R08773, EC 1.14.13.-). Catalysed by 4-hydroxy-3-polyprenylbenzoate 5-hydroxylase / 2-methoxy-6-polyprenylphenol 4-hydroxylase: 113792336.
